One subsystem of AGORA2 Peptoniphilus indolicus ATCC 29427, a genome-scale metabolic model of Peptoniphilus indolicus ATCC 29427, version 2.01: 18 reactions and 6 genes.
Reactions are grouped by the subsystem they have in other AGORA2 strains.

reaction | equation | compartment | EC | gene rule | PMID
Hydrolysis of L-alanyl-L-aspartate | L-alanyl-L-aspartate + H2O <=> L-alanine + L-aspartate | cytoplasm | 3.4.11.23 | g.28898.CDS.1814 or g.28898.CDS.1868 or g.28898.CDS.312 or g.28898.CDS.1782 or g.28898.CDS.1010 or g.28898.CDS.786 | -
Hydrolysis of L-alanyl-L-glutamine | L-alanyl-L-glutamine + H2O <=> L-alanine + L-glutamine | cytoplasm | 3.4.11.23 | g.28898.CDS.1814 or g.28898.CDS.1868 or g.28898.CDS.1782 or g.28898.CDS.312 or g.28898.CDS.1010 or g.28898.CDS.786 | -
Hydrolysis of L-alanyl-L-glutamate | L-alanyl-L-glutamate + H2O <=> L-alanine + L-glutamate | cytoplasm | 3.4.11.23 | g.28898.CDS.1814 or g.28898.CDS.1868 or g.28898.CDS.1010 or g.28898.CDS.312 or g.28898.CDS.1782 or g.28898.CDS.786 | -
Hydrolysis of L-alanylglycine | L-alanylglycine + H2O <=> L-alanine + Glycine | cytoplasm | 3.4.11.23 | g.28898.CDS.1814 or g.28898.CDS.1868 or g.28898.CDS.1010 or g.28898.CDS.1782 or g.28898.CDS.312 or g.28898.CDS.786 | -
Hydrolysis of L-alanyl-L-histidine | L-alanyl-L-histidine + H2O <=> L-alanine + L-histidine | cytoplasm | 3.4.11.23 | g.28898.CDS.1814 or g.28898.CDS.1868 or g.28898.CDS.1010 or g.28898.CDS.312 or g.28898.CDS.1782 or g.28898.CDS.786 | -
Hydrolysis of L-alanyl-L-leucine | L-alanyl-L-leucine + H2O <=> L-alanine + L-leucine | cytoplasm | 3.4.11.23 | g.28898.CDS.1814 or g.28898.CDS.1868 or g.28898.CDS.1010 or g.28898.CDS.312 or g.28898.CDS.1782 or g.28898.CDS.786 | -
Hydrolysis of L-alanyl-L-threonine | L-alanyl-L-threonine + H2O <=> L-alanine + L-threonine | cytoplasm | 3.4.11.23 | g.28898.CDS.1814 or g.28898.CDS.1868 or g.28898.CDS.1010 or g.28898.CDS.1782 or g.28898.CDS.312 or g.28898.CDS.786 | -
Hydrolysis of L-methionyl-L-alanine | H2O + L-methionyl-L-alanine <=> L-alanine + L-methionine | cytoplasm | 3.4.11.23 | g.28898.CDS.1814 or g.28898.CDS.1868 or g.28898.CDS.1782 or g.28898.CDS.312 or g.28898.CDS.1010 or g.28898.CDS.786 | -
Hydrolysis of Glycyl-L-methionine | Glycyl-L-methionine + H2O <=> Glycine + L-methionine | cytoplasm | 3.4.11.23 | g.28898.CDS.1814 or g.28898.CDS.1868 or g.28898.CDS.1010 or g.28898.CDS.312 or g.28898.CDS.1782 or g.28898.CDS.786 | -
Hydrolysis of Glycyl-L-asparagine | Glycyl-L-asparagine + H2O <=> L-asparagine + Glycine | cytoplasm | 3.4.11.23 | g.28898.CDS.1814 or g.28898.CDS.1868 or g.28898.CDS.1010 or g.28898.CDS.1782 or g.28898.CDS.312 or g.28898.CDS.786 | -
Hydrolysis of Glycyl-L-aspartate | Glycyl-L-aspartate + H2O <=> L-aspartate + Glycine | cytoplasm | 3.4.11.23 | g.28898.CDS.1814 or g.28898.CDS.1868 or g.28898.CDS.1010 or g.28898.CDS.312 or g.28898.CDS.1782 or g.28898.CDS.786 | -
Hydrolysis of Glycyl-L-glutamine | Glycyl-L-glutamine + H2O <=> L-glutamine + Glycine | cytoplasm | 3.4.11.23 | g.28898.CDS.1814 or g.28898.CDS.1868 or g.28898.CDS.1782 or g.28898.CDS.312 or g.28898.CDS.1010 or g.28898.CDS.786 | -
Hydrolysis of Glycyl-L-glutamate | Glycyl-L-glutamate + H2O <=> L-glutamate + Glycine | cytoplasm | 3.4.11.23 | g.28898.CDS.1814 or g.28898.CDS.1868 or g.28898.CDS.1782 or g.28898.CDS.312 or g.28898.CDS.1010 or g.28898.CDS.786 | -
Hydrolysis of Glycylleucine | Glycylleucine + H2O <=> Glycine + L-leucine | cytoplasm | 3.4.11.2 | g.28898.CDS.1814 or g.28898.CDS.1868 or g.28898.CDS.1010 or g.28898.CDS.312 or g.28898.CDS.1782 or g.28898.CDS.786 | -
Hydrolysis of Glycylphenylalanine | Glycylphenylalanine + H2O <=> Glycine + L-phenylalanine | cytoplasm | 3.4.11.2 | g.28898.CDS.1814 or g.28898.CDS.1868 or g.28898.CDS.1010 or g.28898.CDS.312 or g.28898.CDS.1782 or g.28898.CDS.786 | -
Hydrolysis of Prolylglycine | Glycylproline + H2O <=> Glycine + L-proline | cytoplasm | 3.4.13.18 | g.28898.CDS.1814 or g.28898.CDS.1868 or g.28898.CDS.1010 or g.28898.CDS.312 or g.28898.CDS.1782 or g.28898.CDS.786 | -
Hydrolysis of Glycyl-L-tyrosine | Glycyl-L-tyrosine + H2O <=> Glycine + L-tyrosine | cytoplasm | 3.4.11.23 | g.28898.CDS.1814 or g.28898.CDS.1868 or g.28898.CDS.1782 or g.28898.CDS.312 or g.28898.CDS.1010 or g.28898.CDS.786 | -
Gly-Cys aminopeptidase | Gly-Cys + H2O => L-cysteine + Glycine | cytoplasm | - | g.28898.CDS.1814 or g.28898.CDS.1868 or g.28898.CDS.1782 or g.28898.CDS.312 or g.28898.CDS.1010 or g.28898.CDS.786 | -

Genes: g.28898.CDS.1814, g.28898.CDS.1868, g.28898.CDS.312, g.28898.CDS.1782, g.28898.CDS.1010, g.28898.CDS.786

Subsystem: Peptide metabolism